DTTP biosynthesis in Nocardia yunnanensis

Class: Pyrimidine metabolism. Proteins placed by automatic annotation (unreviewed entries).

Member: thymidylate synthase (EC 2.1.1.45). Genes: thyA (D7D52_03235, A0A386Z5J0)
  dUMP + (6R)-5,10-methylene-5,6,7,8-tetrahydrofolate = 7,8-dihydrofolate + dTMP [RHEA:12104]
